Carbapenem biosynthesis - Mesobacillus subterraneus
KEGG pathway msut00332
Organism: Mesobacillus subterraneus (Prokaryotes > Bacteria > Bacilli > Mesobacillus)
The steps and any description are KEGG's general ones. This genome's genes are matched to them by orthology.
Class: Metabolism > Biosynthesis of other secondary metabolites

Carbapenems are broad-spectrum beta-lactam antibiotics, which are often considered as the antibiotics of last resort. A naturally occurring carbapenem, thienamycin, was first discovered in Streptomyces cattleya. This diagram shows how a simple carbapenem, carbapenem-3-carboxylate, is synthesized from malonyl-CoA and pyrroline-5-carboxylate. For structurally complex carbapenems, such as thienamycin, olivanic acid, epi-thienamycin and carbapenems of the OA-6129 group, uncertainty remains about the mechanism and timing for the inversion of the C-5 carbapenam bridgehead, the desaturation of the C-2/C-3 bond and the attachment of the C-2 and C-6 side chains.

## Reactions
  L-Glutamate => L-Glutamyl 5-phosphate. ATP + L-Glutamate <=> ADP + L-Glutamyl 5-phosphate (R00239, EC 2.7.2.11). Catalysed by glutamate 5-kinase: proB (LC048_20060).
  L-Glutamyl 5-phosphate => L-Glutamate 5-semialdehyde. L-Glutamate 5-semialdehyde + Orthophosphate + NADP+ <=> L-Glutamyl 5-phosphate + NADPH + H+ (R03313, EC 1.2.1.41). Catalysed by glutamate-5-semialdehyde dehydrogenase: LC048_20055.
